# K4CAE7
Organism: Solanum lycopersicum

Ligands in cell-cell communication lists:
1. K4B533: listed by PlantPhoneDB; from orthologs
2. K4BLK4: listed by PlantPhoneDB; from orthologs